# RNA processing > organelle machinery > RNA homeostasis > plastidial mRNA stabilisation > mRNA chaperone (RLSB/BSF)

Organism: Manihot esculenta
Source: MapMan bin assignment (MapMan store resource 540)

Genes assigned to this bin (1):
- LOC110603492 (protein PIGMENT DEFECTIVE 338, chloroplastic)

Identifier: 16.6.3.3.10
Parent bin: RNA processing > organelle machinery > RNA homeostasis > plastidial mRNA stabilisation
